Organism: Rodentibacter genomosp. 1. Proteins placed by automatic annotation (unreviewed entries).

Member: cysteine desulfurase (EC 2.8.1.7). Genes: iscS (BKK54_09220, A0A1V3J2F9)
  (sulfur carrier)-H + L-cysteine = (sulfur carrier)-SH + L-alanine [RHEA:43892]

Pathway: iron-sulfur cluster biosynthesis (cofactor biosynthesis) in Rodentibacter genomosp. 1.
